Organism: Catharus fuscescens. Proteins placed by automatic annotation (unreviewed entries).

Sub-pathway: L-serine from 3-phospho-D-glycerate
Step 1 of 3: phosphoglycerate dehydrogenase (EC 1.1.1.95). Genes: Phgdh (CATFUS_R06314, A0A7L2CRZ3)
  (2R)-3-phosphoglycerate + NAD(+) = 3-phosphooxypyruvate + NADH + H(+) [RHEA:12641]
Step 2 of 3: phosphoserine transaminase (EC 2.6.1.52). Genes: Psat1 (CATFUS_R05618, A0A7L2CRV5)
  O-phospho-L-serine + 2-oxoglutarate = 3-phosphooxypyruvate + L-glutamate [RHEA:14329]
Step 3 of 3: phosphoserine phosphatase (EC 3.1.3.3). Genes: Psph (CATFUS_R06717, A0A7L2DE82)
  O-phospho-L-serine + H2O = L-serine + phosphate [RHEA:21208]
  O-phospho-D-serine + H2O = D-serine + phosphate [RHEA:24873]

Pathway: L-serine biosynthesis (amino-acid biosynthesis) in Catharus fuscescens.
